Organism: Perkinsus olseni. Proteins placed by automatic annotation (unreviewed entries).

Other members. Genes: FOZ63_019414 (A0A7J6QK85), FOZ63_027360 (A0A7J6QUP4)

Pathway: creatine biosynthesis (amine and polyamine biosynthesis) in Perkinsus olseni.
